One subsystem of EMBL GEMs Salinisphaera hydrothermalis C41B8, a genome-scale metabolic model of Salinisphaera hydrothermalis C41B8: 24 reactions and 3 genes.
The model file names no subsystems; reactions are grouped by the subsystem or pathway that their identifiers have in BiGG, VMH, KEGG or MetaCyc, so a group may be only a fragment of its pathway.

1. 3 Hydroxyacyl ACPCoA Transacylase
   (R)-3-Hydroxydecanoyl-[acyl-carrier protein] + CoA <=> Acyl carrier protein + (R)-Hydroxydecanoyl-CoA  (cytosol)

2. 3 Hydroxyacyl ACPCoA Transacylase
   (R)-3-Hydroxydodecanoyl-[acyl-carrier protein] + CoA <=> Acyl carrier protein + (R)-3-Hydroxydodecanoyl-CoA  (cytosol)

3. 3 Hydroxyacyl ACPCoA Transacylase
   (R)-3-Hydroxytetradecanoyl-[acyl-carrier protein] + CoA <=> Acyl carrier protein + (R)-3-hydroxytetradecanoyl-coa  (cytosol)

4. 3 Hydroxyacyl ACPCoA Transacylase
   (R)-3-Hydroxyhexanoyl-[acyl-carrier protein] + CoA <=> Acyl carrier protein + (R)-Hydroxyhexanoyl-CoA  (cytosol)

5. 3 Hydroxyacyl ACPCoA Transacylase
   (R)-3-Hydroxyoctanoyl-[acyl-carrier protein] + CoA <=> Acyl carrier protein + (R)-Hydroxyoctanoyl-CoA  (cytosol)

6. PHAPC80
   (R)-Hydroxyoctanoyl-CoA + Medium-chain length Polyhydroxyalkanoate growing. => CoA + C8:0-Medium-chain length Polyhydroxyalkanoate.  (cytosol)
   Genes: WP_037332663.1

7. DPHAPC80
   CoA + C8:0-Medium-chain length Polyhydroxyalkanoate. => (R)-Hydroxyoctanoyl-CoA + Medium-chain length Polyhydroxyalkanoate growing.  (cytosol)
   Genes: WP_084188338.1

8. 3R  3 Hydroxyacyl CoANADP oxidoreductase, EC 1.1.1.36
   3-Oxooctanoyl-CoA + H+ + NADPH <=> NADP+ + (R)-Hydroxyoctanoyl-CoA  (cytosol)
   Genes: WP_037333504.1

9. PHAPC100
   (R)-Hydroxydecanoyl-CoA + Medium-chain length Polyhydroxyalkanoate growing. => CoA + C10:0-Medium-chain length Polyhydroxyalkanoate.  (cytosol)
   Genes: WP_037332663.1

10. DPHAPC100
   CoA + C10:0-Medium-chain length Polyhydroxyalkanoate. => (R)-Hydroxydecanoyl-CoA + Medium-chain length Polyhydroxyalkanoate growing.  (cytosol)
   Genes: WP_084188338.1

11. 3R  3 Hydroxyacyl CoANADP oxidoreductase, EC 1.1.1.36
   3-Oxodecanoyl-CoA + H+ + NADPH <=> NADP+ + (R)-Hydroxydecanoyl-CoA  (cytosol)
   Genes: WP_037333504.1

12. PHAPC120
   (R)-3-Hydroxydodecanoyl-CoA + Medium-chain length Polyhydroxyalkanoate growing. => CoA + C12:0-Medium-chain length Polyhydroxyalkanoate.  (cytosol)
   Genes: WP_037332663.1

13. DPHAPC120
   CoA + C12:0-Medium-chain length Polyhydroxyalkanoate. => (R)-3-Hydroxydodecanoyl-CoA + Medium-chain length Polyhydroxyalkanoate growing.  (cytosol)
   Genes: WP_084188338.1

14. R  Hydroxyacyl CoANADP oxidoreductase
   3-Oxododecanoyl-CoA + H+ + NADPH <=> NADP+ + (R)-3-Hydroxydodecanoyl-CoA  (cytosol)
   Genes: WP_037333504.1

15. PHAPC121
   (R)-Hydroxydodecanoyl-5-en-CoA + Medium-chain length Polyhydroxyalkanoate growing. => CoA + C12:1-Medium-chain length Polyhydroxyalkanoate.  (cytosol)
   Genes: WP_037332663.1

16. DPHAPC121
   CoA + C12:1-Medium-chain length Polyhydroxyalkanoate. => (R)-Hydroxydodecanoyl-5-en-CoA + Medium-chain length Polyhydroxyalkanoate growing.  (cytosol)
   Genes: WP_084188338.1

17. PHAPC140
   (R)-3-hydroxytetradecanoyl-coa + Medium-chain length Polyhydroxyalkanoate growing. => CoA + C14:0-Medium-chain length Polyhydroxyalkanoate.  (cytosol)
   Genes: WP_037332663.1

18. DPHAPC140
   CoA + C14:0-Medium-chain length Polyhydroxyalkanoate. => (R)-3-hydroxytetradecanoyl-coa + Medium-chain length Polyhydroxyalkanoate growing.  (cytosol)
   Genes: WP_084188338.1

19. 3R  3 Hydroxyacyl CoANADP oxidoreductase, EC 1.1.1.36
   3-Oxotetradecanoyl-CoA + H+ + NADPH <=> NADP+ + (R)-3-hydroxytetradecanoyl-coa  (cytosol)
   Genes: WP_037333504.1

20. PHAPC141
   (R)-3-hydroxy-cis-myristol-7-eoyl-CoA + Medium-chain length Polyhydroxyalkanoate growing. => CoA + C14:1-Medium-chain length Polyhydroxyalkanoate.  (cytosol)
   Genes: WP_037332663.1

21. DPHAPC141
   CoA + C14:1-Medium-chain length Polyhydroxyalkanoate. => (R)-3-hydroxy-cis-myristol-7-eoyl-CoA + Medium-chain length Polyhydroxyalkanoate growing.  (cytosol)
   Genes: WP_084188338.1

22. PHAPC60
   (R)-Hydroxyhexanoyl-CoA + Medium-chain length Polyhydroxyalkanoate growing. => CoA + C6:0-Medium-chain length Polyhydroxyalkanoate  (cytosol)
   Genes: WP_037332663.1

23. DPHAPC60
   CoA + C6:0-Medium-chain length Polyhydroxyalkanoate => (R)-Hydroxyhexanoyl-CoA + Medium-chain length Polyhydroxyalkanoate growing.  (cytosol)
   Genes: WP_084188338.1

24. 3R  3 Hydroxyacyl CoANADP oxidoreductase, EC 1.1.1.36
   3-Oxohexanoyl-CoA + H+ + NADPH <=> NADP+ + (R)-Hydroxyhexanoyl-CoA  (cytosol)
   Genes: WP_037333504.1

Genes: WP_084188338.1, WP_037332663.1, WP_037333504.1

Subsystem: PHAs Metabolism